Pyridoxine 5'-phosphate biosynthesis in Tenacibaculum todarodis

Class: Cofactor biosynthesis. Proteins placed by automatic annotation (unreviewed entries).

Sub-pathway: pyridoxine 5'-phosphate from D-erythrose 4-phosphate
Step 3 of 5: phosphoserine transaminase (EC 2.6.1.52). Genes: serC (LPB136_03725, A0A1L3JHD2)
  4-(phosphooxy)-L-threonine + 2-oxoglutarate = (R)-3-hydroxy-2-oxo-4-phosphooxybutanoate + L-glutamate [RHEA:16573]
  O-phospho-L-serine + 2-oxoglutarate = 3-phosphooxypyruvate + L-glutamate [RHEA:14329]
Step 5 of 5: pyridoxine 5'-phosphate synthase (EC 2.6.99.2). Genes: pdxJ (LPB136_08820, A0A1L3JJZ4)
  3-amino-2-oxopropyl phosphate + 1-deoxy-D-xylulose 5-phosphate = pyridoxine 5'-phosphate + phosphate + 2 H2O + H(+) [RHEA:15265]
